Mannose type O-glycan biosynthesis - Eumetopias jubatus (Steller sea lion)
KEGG pathway eju00515
Organism: Eumetopias jubatus (Steller sea lion) (Eukaryotes > Animals > Mammals > Carnivora)
Genes are placed on KEGG's reference pathway by orthology. The organism may not use every step.
Class: Metabolism > Glycan biosynthesis and metabolism

Biosynthesis of mammalian O-mannosyl glycans is initiated by the transfer of mannose from mannose-P-Dol to serine or threonine residue, followed by extensions with N-acetylglucosamine (GlcNAc) and galactose (Gal) to generate core M1, M2 and M3 glycans. Core M1 and M2 glycans can then be further attached by fucose residues, sialic acid terminals and sulfatded glucuroinc acid terminals. Core M3 glycan is involved in the synthesis of alpha-dystroglycan, a heavily glycosylated protein found in muscle and brain tissues. Core M3 glycan contains a tandem repeat of ribitol 5-phosphate (Rbo5P) and -alpha3-GlcA-beta3-Xyl- repeating structures. Defects of genes encoding core glycans and modified core M3 glycans are associated with various congenital diseases, such as muscular dystrophies caused by reduced O-mannosylation of alpha-dystroglycan in skeletal muscles.

O-glycan biosynthesis, mannose type (core M3) (module M00872, complete in this genome):
Step 1: Dolichyl phosphate D-mannose + [Protein]-L-serine => (Man)1 (Ser/Thr)1. Dolichyl phosphate D-mannose + [Protein]-L-serine <=> Dolichyl phosphate + G13027 (R07620, EC 2.4.1.109). Catalysed by dolichyl-phosphate-mannose-protein mannosyltransferase: POMT1 (114198845), POMT2 (114204435).
Step 2: (Man)1 (Ser/Thr)1 => (GlcNAc)1 (Man)1 (Ser/Thr)1. UDP-N-acetyl-D-glucosamine + G13027 <=> UDP + G13087 (R11407, EC 2.4.1.312). Catalysed by protein O-mannose beta-1,4-N-acetylglucosaminyltransferase: POMGNT2 (114212296).
Step 3: (GlcNAc)1 (Man)1 (Ser/Thr)1 => O-mannose core M3. G13087 + UDP-N-acetyl-D-galactosamine <=> O-mannose core M3 + UDP (R12292, EC 2.4.1.313). Catalysed by beta-1,3-N-acetylgalactosaminyltransferase 2: B3GALNT2 (114210241).
Step 4: O-mannose core M3 => Phospho-core M3. O-mannose core M3 + ATP <=> Phospho-core M3 + ADP (R12293, EC 2.7.1.183). Catalysed by glycoprotein-mannosyl O6-kinase: POMK (114224858).
Step 5: New starting compound: CTP + D-Ribitol 5-phosphate => CDP-ribitol. CTP + D-Ribitol 5-phosphate <=> Diphosphate + CDP-ribitol (R02921, EC 2.7.7.40). Catalysed by D-ribitol-5-phosphate cytidylyltransferase: CRPPA (114219779).
Step 6: CDP-ribitol + Phospho-core M3 => (GalNAc)1 (GlcNAc)1 (Man)1 (Rib-ol)1 (P)2 (Ser/Thr)1. Phospho-core M3 + CDP-ribitol <=> G13093 + CMP (R12294, EC 2.7.8.-). Catalysed by fukutin: FKTN (114213585).
Step 7: (GalNAc)1 (GlcNAc)1 (Man)1 (Rib-ol)1 (P)2 (Ser/Thr)1 => (GalNAc)1 (GlcNAc)1 (Man)1 (Rib-ol)2 (P)3 (Ser/Thr)1. G13093 + CDP-ribitol <=> G13094 + CMP (R12295, EC 2.7.8.-). Catalysed by fukutin-related protein: FKRP (114197113).
Step 8: (GalNAc)1 (GlcNAc)1 (Man)1 (Rib-ol)2 (P)3 (Ser/Thr)1 => (GalNAc)1 (GlcNAc)1 (Man)1 (Rib-ol)2 (Xyl)1 (P)3 (Ser/Thr)1. UDP-D-xylose + G13094 <=> UDP + G13095 (R12244, EC 2.4.2.61). Catalysed by alpha-dystroglycan beta1,4-xylosyltransferase: RXYLT1 (114214982).
Step 9: (GalNAc)1 (GlcNAc)1 (Man)1 (Rib-ol)2 (Xyl)1 (P)3 (Ser/Thr)1 => (GalNAc)1 (GlcA)1 (GlcNAc)1 (Man)1 (Rib-ol)2 (Xyl)1 (P)3 (Ser/Thr)1. G13095 + UDP-D-glucuronate <=> G13096 + UDP (R12296, EC 2.4.1.-). Catalysed by beta-1,4-glucuronyltransferase 1: B4GAT1 (114220166).
Step 10: (GalNAc)1 (GlcA)1 (GlcNAc)1 (Man)1 (Rib-ol)2 (Xyl)1 (P)3 (Ser/Thr)1 => (GalNAc)1 (GlcA)1 (GlcNAc)1 (Man)1 (Rib-ol)2 (Xyl)2 (P)3 (Ser/Thr)1. G13096 + UDP-D-xylose <=> G13097 + UDP (R12297, EC 2.4.2.-). Catalysed by glycosyltransferase-like protein LARGE: LARGE1 (114197543), LARGE2 (114215127).
Step 11: (GalNAc)1 (GlcA)1 (GlcNAc)1 (Man)1 (Rib-ol)2 (Xyl)2 (P)3 (Ser/Thr)1 => (GalNAc)1 (GlcA)2 (GlcNAc)1 (Man)1 (Rib-ol)2 (Xyl)2 (P)3 (Ser/Thr)1. G13097 + UDP-D-glucuronate <=> G13098 + UDP (R12298, EC 2.4.1.-). Catalysed by glycosyltransferase-like protein LARGE: LARGE1, LARGE2.

Further reactions:
(Man)1 (Ser/Thr)1 => (GlcNAc)1 (Man)1 (Ser/Thr)1. UDP-N-acetyl-D-glucosamine + G13027 <=> UDP + G13026 (R07619, EC 2.4.1.-). Catalysed by beta-1,2-N-acetylglucosaminyltransferase: POMGNT1 (114224293).
(GlcNAc)1 (Man)1 (Ser/Thr)1 => (GlcNAc)2 (Man)1 (Ser/Thr)1. UDP-N-acetyl-D-glucosamine + G13026 <=> UDP + G13028 (R07621, EC 2.4.1.-). Catalysed by mannosyl alpha-1,6-glycoprotein beta-1,6-N-acetyl-glucosaminyltransferase, isozyme B: MGAT5B (114216210).

Other genes on the map:
B3GAT1 (114222346): galactosylgalactosylxylosylprotein 3-beta-glucuronosyltransferase 1 [K00735; EC 2.4.1.135]
ST3GAL3 (114224296): CMP-N-acetylneuraminate-beta-1,4-galactoside alpha-2,3-sialyltransferase [K00781; EC 2.4.3.6]
FUT9 (114209881): alpha-(1,3)-fucosyltransferase 9 [K03663; EC 2.4.1.152]
FUT4 (114221511): galactoside alpha-1,3-fucosyltransferase 4 [K07632; EC 2.4.1.-]
B4GALT1 (114218153): beta-1,4-galactosyltransferase 1 [K07966; EC 2.4.1.22, 2.4.1.90, 2.4.1.38, 2.4.1.-]
B4GALT2 (114224318): beta-1,4-galactosyltransferase 2 [K07967; EC 2.4.1.22, 2.4.1.90, 2.4.1.38, 2.4.1.-]
B4GALT3 (114199189): LOW QUALITY PROTEIN: beta-1,4-galactosyltransferase 3 [K07968; EC 2.4.1.90, 2.4.1.38, 2.4.1.-]
114199572: beta-1,4-galactosyltransferase 3-like [K07968; EC 2.4.1.90, 2.4.1.38, 2.4.1.-]
CHST10 (114209795): carbohydrate 3-sulfotransferase 10 [K09674; EC 2.8.2.-]
B3GAT2 (114204520): galactosylgalactosylxylosylprotein 3-beta-glucuronosyltransferase 2 [K10157; EC 2.4.1.135]

Modules complete in this genome:
O-glycan biosynthesis, mannose type (core M3) (M00872)
